Siroheme biosynthesis in Mycobacterium shimoidei

Class: Porphyrin-containing compound metabolism. Proteins placed by automatic annotation (unreviewed entries).

Sub-pathway: sirohydrochlorin from precorrin-2
Step 1 of 1: precorrin-2 dehydrogenase (EC 1.3.1.76). Genes: MSP7336_04124 (A0A375Z3W4)
  precorrin-2 + NAD(+) = sirohydrochlorin + NADH + 2 H(+) [RHEA:15613]
